Organism: Homo sapiens

Components:
- HBQ1 (Hemoglobin subunit theta-1, UniProt P09105)
- CAD (Multifunctional protein CAD, UniProt P27708)
- FASN (Fatty acid synthase, UniProt P49327)
- PTGR2 (Prostaglandin reductase 2, UniProt Q8N8N7)

hu.MAP: huMAP3_10103.1
Evidence: machine learning method evidence used in automatic assertion (ECO:0008004)

Complex: Predicted complex CAD-FASN-HBQ1-PTGR2
Complex Portal accession: CPX-14502